Organism: Citrullus lanatus

Inferred computationally, by protein orthology, from the curated rice pathway; names of forms and residue numbers follow that pathway's proteins.

Steps in order:

Step 1: Conversion of G6P to F6P
Outputs: Fru(6)P
Location: cytosol
Catalyst: glucose 6-phosphate isomerases, glucose-6-phosphate isomerase activity (EC 5.3.1.9)
Where:
  Fru(6)P = beta-D-fructofuranose 6-phosphate(2-)
  glucose 6-phosphate isomerases = any of Cla022499
Next: step 2
Leads on, in another pathway, to: mannose-6-phosphate->fructose-6-phosphate

Step 2: Conversion of F6P to M6P
Inputs: Fru(6)P
Outputs: Man6P
Location: cytosol
Catalyst: Homologues of mannose-6-phosphate isomerase, mannose-6-phosphate isomerase activity (EC 5.3.1.8)
Where:
  Man6P = D-mannopyranose 6-phosphate(2-)
  Homologues of mannose-6-phosphate isomerase = any of Cla003612, Cla013236
Follows, from another pathway: Mannokinase
Next: step 3

Step 3: Conversion of M6P to M1P
Inputs: Man6P
Outputs: alpha-D-mannose 1-phosphate
Location: cytosol
Catalyst: Cla016948, phosphomannomutase activity (EC 5.4.2.8)
Follows, from another pathway: Mannokinase
Next: step 4

Step 4: Conversion of M1P to GDP-mannose
Inputs: alpha-D-mannose 1-phosphate + GTP
Outputs: GDP-Man + PPi
Location: cytosol
Catalyst: Cla006550, mannose-1-phosphate guanylyltransferase (GTP) activity (EC 2.7.7.13)
Where:
  GDP-Man = GDP-alpha-D-mannose(2-)
Next: step 5

Step 5: Conversion of GDP-mannose to GDP-galactose
Inputs: GDP-Man
Outputs: GDP-L-galactose
Location: cytosol
Catalyst: Cla019810, GDP-mannose 3,5-epimerase activity (EC 5.1.3.18)

Step 6: Conversion of G1P to L-Gal
Inputs: alpha-L-galactose-1-phosphate [cytosol] + H2O
Outputs: L-galactose [cytosol] + Pi [cytosol]
Catalyst: Homologues of IMP-1 [cytosol], L-galactose-1-phosphate phosphatase activity
Where:
  alpha-L-galactose-1-phosphate = beta-L-galactose 1-phosphate
  L-galactose = alpha-L-galactose
  Homologues of IMP-1 = any of Cla014401, Cla009015
Next: step 7

Step 7: Conversion of L-Gal to L-galactono-1,4-lactone
Inputs: NAD+ + L-galactose
Outputs: NADH + H+ + L-galactono-1,4-lactone
Location: cytosol
Catalyst: Cla006823, L-galactose dehydrogenase activity (EC 1.1.1.316)
Next: step 8

Step 8: Formation of ascorbate from L-galactono-1,4-lactone
Inputs: 2 ferricytochrome c [mitochondrial inner membrane] + L-galactono-1,4-lactone [cytosol]
Outputs: 2 ferrocytochrome c [mitochondrial inner membrane] + 3 H+ [mitochondrial intermembrane space] + AscH- [cytosol]
Catalyst: Cla005015 [mitochondrial inner membrane], galactonolactone dehydrogenase activity (EC 1.3.2.3)
Where:
  AscH- = L-ascorbate

Participating genes (10): Cla003612, Cla005015, Cla006550, Cla006823, Cla009015, Cla013236, Cla014401, Cla016948, Cla019810, Cla022499

Name of the pathway: Ascorbate biosynthesis
Plant Reactome R-CLA-1119410; GO: L-ascorbic acid biosynthetic process (GO:0019853)

Parent pathway: Cofactor biosyntheses